A KEGG organism pathway
Organism: Camellia sinensis (tea plant) (Eukaryotes > Plants > Eudicots > Tea family)
Derived from the reference map by orthology, which does not show that the pathway is active here.

Interactions and regulation (reference wiring, genes placed by orthology)
  Key: -> activation, -| inhibition, => induced expression, =| repressed expression, --- binding, -+- dissociation, ..> indirect effect, -/- lost interaction, ... state change.
  NFS1 -> 114266045 [TST]
  114266045 [TST] -> 114295598 [MOCS3]
  114307345 [CTU1] -> 114259978 [CTU2]
  NFS1 -> 114295598 [MOCS3]
  114271219 [URM1]/114273553 [URM1] -> 114295598 [MOCS3]
  114273606 [MOCS2B]/114322202 [MOCS2B] --- 114295598 [MOCS3]; 114266883 [MOCS2A]

Genes
  114259978: cytoplasmic tRNA 2-thiolation protein 2 [K14169]
  CNX2 (114262969): GTP 3',8-cyclase, mitochondrial isoform X1 [K03639; EC 4.1.99.22]
  114266045: thiosulfate/3-mercaptopyruvate sulfurtransferase 1, mitochondrial-like [K01011; EC 2.8.1.1, 2.8.1.2]
  114266883: molybdopterin synthase sulfur carrier subunit [K21232]
  114271219: ubiquitin related modifier 1 [K12161]
  114273553: ubiquitin related modifier 1 [K12161]
  114273606: molybdopterin synthase catalytic subunit [K03635; EC 2.8.1.12]
  NFS1 (114290632): cysteine desulfurase, mitochondrial [K04487; EC 2.8.1.7]
  114295598: adenylyltransferase and sulfurtransferase MOCS3-like [K11996; EC 2.7.7.80, 2.8.1.11]
  CNX3 (114297157): cyclic pyranopterin monophosphate synthase, mitochondrial isoform X1 [K03637; EC 4.6.1.17]
  114307345: cytoplasmic tRNA 2-thiolation protein 1 [K14168; EC 2.7.7.-]
  114322202: molybdopterin synthase catalytic subunit-like [K03635; EC 2.8.1.12]

Compounds on the reference map, across all species
S-Adenosyl-L-methionine; L-Alanine; GTP; L-Cysteine; Thiamine; tRNA uridine; O-Acetyl-L-serine; Molybdopterin; tRNA containing 2-thiouridine; Molybdoenzyme molybdenum cofactor; Precursor Z

The pathway described above: Sulfur relay system - Camellia sinensis (tea plant)
KEGG pathway csin04122
Class: Genetic Information Processing > Folding, sorting and degradation

Ubiquitin and ubiquitin-like proteins (Ubls) are signalling messengers that control many cellular functions, such as cell proliferation, apoptosis, and DNA repair. It is suggested that Ub-protein modification evolved from prokaryotic sulfurtransfer systems. Molybdenum cofactor (Moco) and thiamin are sulfur-containing cofactors whose biosynthesis includes a key sulfur transfer step that uses unique sulfur carrier proteins, MoaD and ThiS. Ubiquitin, MoaD, and ThiS are all structurally related proteins whose C-termini are activated through adenylation by homologous E1-like enzymes. s2T biosynthesis may share similar chemistry with Moco and thiamin synthesis. In Saccharomyces cerevisiae, Urm1 and Uba4 function as part of a ubl protein conjugation system, though they have sequence homology to bacterial sulfur-transfer enzymes and the ability to function in sulfur transfer.

Related pathways
  Cysteine and methionine metabolism; Thiamine metabolism; Folate biosynthesis; Ubiquitin mediated proteolysis
